Organism: Actinidia chinensis
Source: MapMan bin assignment (PLAZA 5.0)

Genes assigned to this bin (2):
- Actinidia23857
- Actinidia34479

MapMan bin: Chromatin organisation > nucleosome remodeling > SWR1 chromatin remodeling complex > component SWC6
Identifier: 12.4.4.3
Parent bin: Chromatin organisation > nucleosome remodeling > SWR1 chromatin remodeling complex
